Organism: Danio rerio

Inferred computationally, by protein orthology, from the curated human pathway; names of forms and residue numbers follow that pathway's proteins.

Steps, following the curated links (steps without a link are placed after those that make their inputs):

Step 1: p-CBL:GRB2 binds p-FRS2:activated FGFR3
Reaction: p-Y371-CBL:GRB2 [cytosol] + Activated FGFR3:p-FRS2:p-PTPN11 [plasma membrane] -> Activated FGFR3:p-FRS2:p-PTPN11:p-CBL:GRB2 [plasma membrane]
Where:
  p-Y371-CBL:GRB2 = complex of Homologues of GRB2-1, phospho-cbl {O4'-phospho-L-tyrosine at 371}
  Homologues of GRB2-1 = any of grb2a, grb2b
  Activated FGFR3:p-FRS2:p-PTPN11 = complex of Ghost homologue of p-Y542,Y580-PTPN11, Activated FGFR3:p-FRS2
  Activated FGFR3:p-FRS2 = complex of Activated FGFR3, phospho-frs2b(1-508) {O4'-phospho-L-tyrosine at 436, O4'-phospho-L-tyrosine at 196, O4'-phospho-L-tyrosine at 306, O4'-phospho-L-tyrosine at 349, O4'-phospho-L-tyrosine at 392, O4'-phospho-L-tyrosine at 471}
  Activated FGFR3 = any of Activated FGFR3b homodimer, Activated FGFR3c homodimer
  Activated FGFR3b homodimer = complex of 2 FGFR3b-binding FGFs, HS, 2 p-6Y-FGFR3b (fgfr3)
  FGFR3b-binding FGFs = any of FGF1 (fgf1a), fgf8a, FGF17-1, fgf18a, Homologues of FGF20
  Homologues of FGF20 = any of fgf20b, fgf20a
  HS = heparan sulfate
  p-6Y-FGFR3b (fgfr3): with O4'-phospho-L-tyrosine at 579, O4'-phospho-L-tyrosine at 649, O4'-phospho-L-tyrosine at 650, O4'-phospho-L-tyrosine at 726, O4'-phospho-L-tyrosine at 762, O4'-phospho-L-tyrosine at 772
  Activated FGFR3c homodimer = complex of HS, 2 p-6Y-FGFR3c (fgfr3), 2 FGFR2c-binding FGFs
  p-6Y-FGFR3c (fgfr3): with O4'-phospho-L-tyrosine at 577, O4'-phospho-L-tyrosine at 647, O4'-phospho-L-tyrosine at 648, O4'-phospho-L-tyrosine at 724, O4'-phospho-L-tyrosine at 760, O4'-phospho-L-tyrosine at 770
  FGFR2c-binding FGFs = any of FGF1 (fgf1a), FGF2(143-288), FGF4, FGF5-1, fgf8a, FGF16, FGF17-1, fgf18a, Homologues of FGF20, GalNAc-T178-FGF23(25-251)
  GalNAc-T178-FGF23(25-251): with O-(N-acetylamino)galactosyl-L-threonine at 178
  Activated FGFR3:p-FRS2:p-PTPN11:p-CBL:GRB2 = complex of p-Y371-CBL:GRB2, Activated FGFR3:p-FRS2:p-PTPN11
References, PMID: 11997436
Follows, from another pathway: Activated FGFR3 phosphorylates PPTN11
Leads to: step 2

Step 2: CBL ubiquitinates FRS2 and FGFR3
Reaction: ubiquitin [cytosol] + Activated FGFR3:p-FRS2:p-PTPN11:p-CBL:GRB2 [plasma membrane] -> Ub-Activated FGFR3 complex:Ub-p-FRS2 [plasma membrane]
Enzyme or catalyst: Activated FGFR3:p-FRS2:p-PTPN11:p-CBL:GRB2 [plasma membrane], ubiquitin protein ligase activity (EC 2.3.2.-)
Where:
  ubiquitin = any of RPS27A(1-76), ubc(1-76), UBB(1-76) (uba52), UBB(77-152) (uba52), UBB(153-228) (uba52), ubb(1-76)
  Ub-Activated FGFR3 complex:Ub-p-FRS2 = complex of ubiquitin, Activated FGFR3:p-FRS2:p-PTPN11:p-CBL:GRB2
References, PMID: 11997436, 12815057

Step 3: Activated ERK1/2 threonine-phosphorylates FGFR3-associated FRS2
Reaction: Activated FGFR3:FRS2 [plasma membrane] + 8 ATP [cytosol] -> Activated FGFR3:p-8T-FRS2 [plasma membrane] + 8 ADP [cytosol]
Enzyme or catalyst: p-ERK dimer [cytosol], MAP kinase activity (EC 2.7.11.24)
Where:
  Activated FGFR3:FRS2 = complex of Activated FGFR3, frs2b(1-508)
  Activated FGFR3:p-8T-FRS2 = complex of Activated FGFR3, phospho-frs2b(2-508) {O-phospho-L-threonine at 132, O-phospho-L-threonine at 135, O-phospho-L-threonine at 138, O-phospho-L-threonine at 376, O-phospho-L-threonine at 452, O-phospho-L-threonine at 455, O-phospho-L-threonine at 458, O-phospho-L-threonine at 463}
  p-ERK dimer = any of p-T202, Y204 MAPK3 dimer, p-T185,Y187 MAPK1 dimer
  p-T202, Y204 MAPK3 dimer = complex of 2 p-T202,Y204-MAPK3 (mapk3)
  p-T202,Y204-MAPK3 (mapk3): with O-phospho-L-threonine at 202, O4'-phospho-L-tyrosine at 204
  p-T185,Y187 MAPK1 dimer = complex of 2 p-T185,Y187-MAPK1 (mapk1)
  p-T185,Y187-MAPK1 (mapk1): with O-phospho-L-threonine at 185, O4'-phospho-L-tyrosine at 187
References, PMID: 12419216, 19652666, 18452557, 12974390
Follows, from another pathway: p-T,Y MAPKs dimerize

Participating genes (sub-pathways included) (29): A0A0N4SUD2, braf, cbl, fgf16, fgf17, fgf18a, fgf1a, fgf2, fgf20a, fgf20b, fgf23, fgf4, fgf5, fgf8a, fgfr3, frs2b, grb2a, grb2b, mapk1, mapk3, ppp2caa, ppp2cb, ppp2r1ba, ppp2r1bb, rps27a, spry2, src, uba52, ubc

These steps make up the pathway: Negative regulation of FGFR3 signaling
Reactome R-DRE-5654732

Parent pathway: Signaling by FGFR3
Child pathways:
- Spry regulation of FGF signaling

References, PMID: 11997436, 12815057, 18452557, 20940169